One subsystem of Path2Models BMID000000142417, a genome-scale metabolic model of Eremothecium cymbalariae (strain CBS 270.75 / DBVPG 7215 / KCTC 17166 / NRRL Y-17582): 13 reactions and 12 genes.
The model assigns no subsystems; reactions are grouped by the KEGG pathway of their KEGG reaction, so a group may be only a fragment of its pathway. Arrows are two-way because the pipeline did not curate directions.

1. D-fructose-1,6-bisphosphate D-glyceraldehyde-3-phosphate-lyase (glycerone-phosphate-forming), EC 4.1.2.13
   D-fructofuranose 1,6-bisphosphate(4-) ⇌ D-glyceraldehyde 3-phosphate + glycerone phosphate  (intracellular)
   Genes: FBA1
   KEGG R01068, R01070

2. D-glyceraldehyde-3-phosphate aldose-ketose-isomerase, EC 5.3.1.1
   glycerone phosphate ⇌ D-glyceraldehyde 3-phosphate  (intracellular)
   Genes: TPI1
   KEGG R01015

3. D-Fructose 1-phosphate D-glyceraldehyde-3-phosphate-lyase, EC 4.1.2.13
   D-glyceraldehyde + glycerone phosphate ⇌ D-fructofuranose 1-phosphate(2-)  (intracellular)
   Genes: FBA1
   KEGG R02568

4. ATP:D-fructose-6-phosphate 1-phosphotransferase, EC 2.7.1.11
   H(+) + D-fructofuranose 1,6-bisphosphate(4-) + ADP ⇌ ATP + beta-D-fructofuranose 6-phosphate(2-)  (intracellular)
   Genes: PFK2 or PFK1 or FBP1
   KEGG R00756, R04779

5. D-Fructose-1,6-bisphosphate 1-phosphohydrolase, EC 3.1.3.11
   H2O + D-fructofuranose 1,6-bisphosphate(4-) ⇌ beta-D-fructofuranose 6-phosphate(2-) + phosphate  (intracellular)
   Genes: FBP1 or PFK2 or PFK1
   KEGG R00762, R04780

6. ATP:D-fructose 6-phosphotransferase, EC 2.7.1.1, 2.7.1.4
   H(+) + ADP + beta-D-fructofuranose 6-phosphate(2-) ⇌ beta-D-fructofuranose + ATP  (intracellular)
   Genes: Ecym_1038 or HXK2
   KEGG R00760, R00867

7. beta-D-fructose-2,6-bisphosphate 2-phosphohydrolase, EC 3.1.3.25, 3.1.3.46
   H2O + beta-D-fructofuranose 2,6-bisphosphate(4-) ⇌ beta-D-fructofuranose 6-phosphate(2-) + phosphate  (intracellular)
   Genes: FBP26 or Ecym_6151
   KEGG R00763, R02731

8. ATP:D-fructose-6-phosphate 2-phosphotransferase, EC 2.7.1.105, 2.7.1.11
   H(+) + beta-D-fructofuranose 2,6-bisphosphate(4-) + ADP ⇌ ATP + beta-D-fructofuranose 6-phosphate(2-)  (intracellular)
   Genes: PFK27
   KEGG R02732

9. D-mannose-6-phosphate aldose-ketose-isomerase, EC 5.3.1.8
   beta-D-fructofuranose 6-phosphate(2-) ⇌ D-mannopyranose 6-phosphate(2-)  (intracellular)
   Genes: PMI40
   KEGG R00772, R01819

10. ATP:D-mannose 6-phosphotransferase, EC 2.7.1.1, 2.7.1.7
   H(+) + D-mannopyranose 6-phosphate(2-) + ADP ⇌ D-mannopyranose + ATP  (intracellular)
   Genes: Ecym_1038 or HXK2
   KEGG R01326

11. Protein-N(pai)-phosphohistidine:sugar N(pai)-phosphotransferase, EC 2.7.1.69
   2 H(+) + D-mannopyranose 6-phosphate(2-) + Protein histidine ⇌ D-mannopyranose + Protein N(pi)-phospho-L-histidine  (intracellular)
   Genes: Ecym_1038 or HXK2
   KEGG R02630

12. GTP:alpha-D-mannose-1-phosphate guanylyltransferase, EC 2.7.7.13
   H(+) + GTP + alpha-D-mannose 1-phosphate(2-) ⇌ diphosphate(3-) + GDP-alpha-D-mannose  (intracellular)
   Genes: PSA1
   KEGG R00885

13. GDP:D-mannose-1-phosphate guanylyltransferase, EC 2.7.7.22
   H(+) + GDP-alpha-D-mannose + phosphate ⇌ H(+) + GDP(2-) + alpha-D-mannose 1-phosphate(2-)  (intracellular)
   Genes: PSA1
   KEGG R00883

Genes: FBA1, TPI1, PFK2, PFK1, FBP1, Ecym_1038, HXK2, FBP26, Ecym_6151, PFK27, PMI40, PSA1

Subsystem: Fructose and mannose metabolism